EMBL GEMs Streptomyces flavidovirens DSM 40150: Pyruvate metabolism
Organism: Streptomyces flavidovirens DSM 40150
12 reactions and 10 genes.
The model file names no subsystems; reactions are grouped by the subsystem or pathway that their identifiers have in BiGG, VMH, KEGG or MetaCyc, so a group may be only a fragment of its pathway.

1. Acetate kinase, EC 2.7.2.15
   Acetate + ATP <=> Acetyl phosphate + ADP  (cytosol)
   Genes: WP_051338520.1

2. Phosphotransacetylase, EC 2.3.1.8
   Acetyl-CoA + Phosphate <=> Acetyl phosphate + CoA  (cytosol)
   Genes: WP_028813857.1

3. Acetyl-CoA synthetase, EC 6.2.1.1
   Acetate + ATP + CoA => Acetyl-CoA + AMP + Diphosphate  (cytosol)
   Genes: WP_028813997.1 or WP_037647388.1

4. Aldose reductase (acetol)
   Acetol + H+ + NADPH => (S)-Propane-1,2-diol + NADP+  (cytosol)

5. Lactate racemase, EC 5.1.2.1
   L-Lactate <=> D-Lactate  (cytosol)

6. D-lactate dehydrogenase, EC 1.1.1.28
   D-Lactate + NAD+ <=> H+ + NADH + Pyruvate  (cytosol)

7. Pyruvate flavodoxin oxidoreductase, EC 1.2.7.-, 1.2.7.1
   CoA + H+ + Pyruvate + Flavodoxin (oxidized) - obsolete => Acetyl-CoA + CO2 + Flavodoxin (reduced) - obsolete  (cytosol)
   Genes: WP_028815456.1 and WP_051338257.1

8. Pyruvate decarboxylase, EC 4.1.1.1
   H+ + Pyruvate => Acetaldehyde + CO2  (cytosol)
   Genes: WP_028815680.1

9. Alcohol dehydrogenase  reverse rxn  acetaldehyde   ethanol, EC 1.1.1.71
   Acetaldehyde + H+ + NADH => Ethanol + NAD+  (cytosol)
   Genes: WP_028813344.1

10. Alcohol dehydrogenase (ethanol), EC 1.1.1.71
   Ethanol + NAD+ <=> Acetaldehyde + H+ + NADH  (cytosol)
   Genes: WP_028811023.1 or WP_028813344.1 or WP_028815680.1

11. D-Lactaldehyde NAD+ oxidoreductase (glutathione-formylating)
   Reduced glutathione + D-Lactaldehyde + NAD+ <=> H+ + (R)-S-Lactoylglutathione + NADH  (cytosol)
   Genes: WP_028811023.1

12. Oxaloacetate decarboxylase, EC 4.1.1.3
   H+ + Oxaloacetate => CO2 + Pyruvate  (cytosol)
   Genes: WP_028811263.1